# Bacterial secretion system - Devosia rhodophyticola
KEGG pathway drp03070
Organism: Devosia rhodophyticola (Prokaryotes > Bacteria > Alphaproteobacteria > Devosia)
Genes are placed on KEGG's reference pathway by orthology. The organism may not use every step.
Class: Environmental Information Processing > Membrane transport

Gram-negative bacteria secrete a wide range of proteins whose functions include biogenesis of organelles, such as pilli and flagella, nutrient acquisition, virulence, and efflux of drugs and other toxins. Six distinct secretion systems have been shown to mediate protein export through the inner and outer membranes of Gram-negative bacteria. These pathways are highly conserved throughout the Gram-negative bacterial species. In Gram-positive bacteria, secreted proteins are commonly translocated across the single membrane by the Sec pathway or the two-arginine (Tat) pathway.

## Genes
- PSQ90_16095: TolC family outer membrane protein [K12340]
- PSQ90_01785: HlyD family type I secretion periplasmic adaptor subunit [K11003]
- PSQ90_01790: peptidase domain-containing ABC transporter [K11004]
- secD (PSQ90_16200): protein translocase subunit SecD [K12257]
- secG (PSQ90_16655): preprotein translocase subunit SecG [K03075]
- secY (PSQ90_00345): preprotein translocase subunit SecY [K03076]
- yajC (PSQ90_16195): preprotein translocase subunit YajC [K03210]
- yidC (PSQ90_04975): membrane protein insertase YidC [K03217]
- secA (PSQ90_10215): preprotein translocase subunit SecA [K03070; EC 7.4.2.8]
- ftsY (PSQ90_08360): signal recognition particle-docking protein FtsY [K03110]
- secB (PSQ90_08140): protein-export chaperone SecB [K03071]
- tatA (PSQ90_16160): twin-arginine translocase TatA/TatE family subunit [K03116]
- tatC (PSQ90_16170): twin-arginine translocase subunit TatC [K03118]
